N-acetylmuramate degradation in Dictyobacter aurantiacus

Class: Amino-sugar metabolism. Proteins placed by automatic annotation (unreviewed entries).

Member: N-acetylmuramic acid 6-phosphate etherase (EC 4.2.1.126). Genes: murQ_1 (KDAU_05200, A0A401Z8K5), murQ_2 (KDAU_25840, A0A401ZEG1)
  N-acetyl-D-muramate 6-phosphate + H2O = N-acetyl-D-glucosamine 6-phosphate + (R)-lactate [RHEA:26410]
